# beta-Alanine metabolism - Candidatus Endomicrobiellum trichonymphae Rs-D17 genomovar Ri2008
KEGG pathway rsd00410
Organism: Candidatus Endomicrobiellum trichonymphae Rs-D17 genomovar Ri2008 (Prokaryotes > Bacteria > Elusimicrobiota > Endomicrobiellum)
Projected from a reference pathway through KEGG orthologs, so not all of it need apply to this organism.
Only part of this genome's gene assignments is listed here.
Class: Metabolism > Metabolism of other amino acids

Reactions:
  beta-Alanine => Pantothenate. ATP + (R)-Pantoate + beta-Alanine <=> AMP + Diphosphate + Pantothenate (R02473, EC 6.3.2.1). Catalysed by pantoate--beta-alanine ligase: TGRD_197, TGRD_198.
  L-Aspartate => beta-Alanine. L-Aspartate <=> beta-Alanine + CO2 (R00489, EC 4.1.1.11). Catalysed by aspartate 1-decarboxylase: TGRD_499, TGRD_509.
